Ether lipid metabolism - Arcobacter suis
KEGG pathway asui00565
Organism: Arcobacter suis (Prokaryotes > Bacteria > Campylobacterota > Arcobacter)
Derived from the reference map by orthology, which does not show that the pathway is active here.
Class: Metabolism > Lipid metabolism

[Reactions]
- O-1-Alk-1-enyl-2-acyl-sn-glycero-3-phosphoethanolamine => 1-(1-Alkenyl)-sn-glycero-3-phosphoethanolamine. O-1-Alk-1-enyl-2-acyl-sn-glycero-3-phosphoethanolamine + H2O <=> 1-(1-Alkenyl)-sn-glycero-3-phosphoethanolamine + Carboxylate (R07379, EC 3.1.1.4). Catalysed by phospholipase A1/A2: pldA (ASUIS_1720).
- 1-Radyl-2-acyl-sn-glycero-3-phosphocholine => 1-Organyl-2-lyso-sn-glycero-3-phosphocholine. 1-Radyl-2-acyl-sn-glycero-3-phosphocholine + H2O <=> 1-Organyl-2-lyso-sn-glycero-3-phosphocholine + Carboxylate (R07387, EC 3.1.1.4). Catalysed by phospholipase A1/A2: pldA.
